CDP-diacylglycerol biosynthesis in Cupriavidus plantarum

Class: Phospholipid metabolism. Proteins placed by automatic annotation (unreviewed entries).

Sub-pathway: CDP-diacylglycerol from sn-glycerol 3-phosphate
Step 3 of 3: phosphatidate cytidylyltransferase (EC 2.7.7.41). Genes: C7419_1011420 (A0A316F1D1)
  a 1,2-diacyl-sn-glycero-3-phosphate + CTP + H(+) = a CDP-1,2-diacyl-sn-glycerol + diphosphate [RHEA:16229]
